L-Carnitine Degradation I (SMP0470592)

Organism: Bacteroides sp. 2_2_4
Category: Metabolite Pathway / Metabolic
Propagated by homology from SMP0002051

Summary:
L-Carnitine can stimulate anaerobic growth of E.coli when exogenous electron acceptors (i.e. nitrate, etc.) are absent. During anaerobic growth, E.coli can reduce L-carnitine to γ-butyrobetaine by CoA-linked intermediates when carbon and nitrogen are present in the system. Therefore, L-carnitine may act as external electron acceptor for anaerobic growth as well as generation of an osmoprotectant for cell.

Genes in the diagram:
BSCG_00571, BSCG_04688, menB, BSCG_00603, BSCG_05027

Compounds and other labels in the diagram:
3-Dehydroxycarnitine; Acyl-CoA; Adenosine monophosphate; Adenosine triphosphate; Coenzyme A; Crotonobetainyl-CoA; diphosphate; L-Carnitine; L-Carnitinyl-CoA; oxidized electron acceptor; Protein; reduced electron acceptor; Water; γ-Butyrobetainyl-CoA